280871.6 (emmamglass/ProbioticsAndWomensHealth): Reactions with no subsystem
Organism: Mycolicibacterium llatzerense
132 reactions and 276 genes.
The model names genes by KEGG entries, such as amd:AMED_0106. These are probably homologs, not this organism's own genes.

reaction | equation | compartment | EC | gene rule | PMID
rxn06817_c: (5-L-Glutamyl)-Peptide:Se-Methylselenocysteine 5-Glutamyltransferase | Se-Methylselenocysteine + (5-L-Glutamyl)-peptide <-> 5-L-Glutamyl-Se-methylselenocysteine + Peptide | cytosol | 2.3.2.2 | amd:AMED_0106 | -
rxn31675_c: gamma-glutamyltranspeptidase family protein | Leukotriene C4 + H2O <-> LTD4 + 2-Aminoglutaric acid | cytosol | 2.3.2.2 | amd:AMED_0106 | -
rxn31443_c: Gamma Glutamyl Beta Aminopropiononitrile Amidohydrolase | 2-Aminoglutaric acid + H+ + L-3-Cyanoalanine -> CO2 + gamma-Glutamyl-3-aminopropiononitrile + H2O | cytosol | - | amd:AMED_0106 | -
rxn06429_c: NADH:(quinone-acceptor) oxidoreductase | Vitamin K + NADH + H+ <-> Reduced Vitamin K + NAD | cytosol | 1.6.5.2 | das:Daes_0512 or dat:HRM2_16600 or dtu:Dtur_0330 or mcab:HXZ27_29095 or pact:CA264_10595 or mhas:MHAS_01587 or muz:H4N58_00355 or esh:C1N69_10625 or mdx:BTO20_23495 or phw:G7075_04725 or tmo:TMO_c0137 or mep:MPQ_2619 | -
rxn06258_c: Monocarboxylic acid amide hydro-lyase | Monocarboxylic acid amide <-> R-CN + H2O | cytosol | 4.2.1.84 | shy:SHJG_0832 | -
rxn02030_c: Acetaldehyde oxime hydro-lyase | Aldoxime <-> H2O + R-CN | cytosol | 4.99.1.5 | noh:G5V57_16060 | -
rxn26310_c: Pled | 2 GTP <-> cdiGMP + 2 PPi + 2 H+ | cytosol | 2.7.7.65 | rhb:NY08_4394 or csq:CSCA_1240 or fra:Francci3_2523 or mbu:Mbur_1899 or aab:A4R43_11530 or wma:WM2015_2827 or scl:sce8626 or nwi:Nwi_1432 or wsu:WS0344 or llu:AKJ09_05235 or tjr:TherJR_1765 or ank:AnaeK_3557 or din:Selin_1676 or din:Selin_2550 or pla:Plav_2815 or ara:Arad_1885 or rhb:NY08_1527 or nio:NITINOP_1194 or cap:CLDAP_13880 or mrm:A7982_09144 or orm:HTY61_05640 or fer:FNB15_15710 or mpy:Mpsy_1340 or vna:PN96_20280 or abaw:D5400_14465 | -
rxn26073_c: Phosphodiesterase (Misleading) | H2O + cdiGMP <-> 5'-Phosphoguanylyl(3'->5')guanosine + H+ | cytosol | 3.1.4.52 | cak:Caul_4493 | -
rxn31478_c: Sterol Nadph Oxygen Oxidoreductase 14 Methyl Cleaving | 2 Obtusifoliol + 2 NADPH + 3 O2 -> 2 Formate + 2 delta8,14 -Sterol + 2 H2O + 2 NADP + 4 H+ | cytosol | - | mrm:A7982_00879 or kak:Kalk_07360 or sini:GT972_07865 or mbur:EQU24_17575 or myv:G155_05100 | -
rxn31477_c: Lanosterol Nadph Oxygen Oxidoreductase 14 Methyl Cleaving | 2 Lanosterol + 2 NADPH + 3 O2 -> 2 4,4-Dimethyl-5alpha-cholesta-8,14,24-trien-3beta-ol + 2 H2O + 2 NADP + 2 Formate + 4 H+ | cytosol | - | mrm:A7982_00879 or kak:Kalk_07360 or sini:GT972_07865 or mbur:EQU24_17575 or myv:G155_05100 | -
rxn31312_c: 2-oxoglutarate synthase | Succinyl-CoA + CO2 + H+ + Reducedferredoxin <-> CoA + 2-Oxoglutarate + Oxidizedferredoxin | cytosol | 1.2.7.3 | myv:G155_19670 or myn:MyAD_18885 | -
rxn35454_c: (FeFe)-hydrogenase | 2 H+ + 2 Reducedferredoxin <-> 2 Oxidizedferredoxin + H2 | cytosol | 1.12.7.2, 1.12.99.- | mla:Mlab_0957 or bih:BIP78_0246 or emi:Emin_1130 or nth:Nther_0884 | -
rxn35488_c: Hydrogen-sulfide:ferredoxin oxidoreductase | 7 H+ + Selenite + 6 Reducedferredoxin <-> 3 H2O + Selenide + 6 Oxidizedferredoxin | cytosol | 1.8.7.1 | msa:Mycsm_04103 | -
rxn31452_c: Zeta Carotene Hydrogen Donor Oxygen Oxidoreductase | Neurosporene + H2 -> zeta-Carotene | cytosol | - | rhod:AOT96_33430 | -
rxn35355_c: Glucose 6-Phosphate Dehydrogenase (G6P-A) | NADP + 6-O-phosphonato-alpha-D-glucopyranose <-> NADPH + H+ + 6-phospho-D-glucono-1-5-lactone | cytosol | 1.1.1.49 | mdx:BTO20_18490 or mll:B1R94_15900 or mjd:JDM601_2269 or mrh:MycrhN_0681 | -
rxn32956_c: 2-Propyn-1-al:NAD+ oxidoreductase | 2-Propyn-1-al + H2O + NAD <-> Propynoate + NADH + 2 H+ | cytosol | 1.2.1.3 | mrh:MycrhN_0463 or mcb:Mycch_2488 or myn:MyAD_15390 or mnv:MNVI_29360 or mthn:4412656_00421 or mhas:MHAS_04151 or msa:Mycsm_05371 or bxe:Bxe_A0172 or mpa:MAP_1658 or mdx:BTO20_34820 or msb:LJ00_23735 or mit:OCO_33880 or mcht:MCHIJ_20770 | -
rxn02425_c: rxn02425 | L-methylmalonyl-CoA + H2O -> CoA + H+ + Methylmalonate | cytosol | - | srn:A4G23_01544 | -
rxn20161_c: Malate Oxidase | O2 + L-Malate -> H2O2 + Oxaloacetate | cytosol | 1.1.3.3 | myv:G155_12275 | -
rxn00265_c: Citrate Oxaloacetate-Lyase (Forming Acetate From The Pro-S Carboxymethyl Group Of Citrate) | Citrate <-> Acetate + Oxaloacetate | cytosol | 4.1.3.6 | mcb:Mycch_3890 or mmm:W7S_08025 or myv:G155_20195 or mdx:BTO20_22315 or mche:BB28_24100 | -
rxn33241_c: O3-Acetyl-L-serine acetate-lyase (adding hydrogen sulfide) | H2S2O3 + O-Acetyl-L-serine + trdrd <-> Acetate + H+ + Sulfite + L-Cysteine + trdox | cytosol | 2.5.1.47, 2.5.1.49 | rva:Rvan_3579 or msa:Mycsm_05991 or mthn:4412656_02825 or mdx:BTO20_27090 or pfla:Pflav_073950 or nfa:PNF1_240 | -
rxn31408_c: Hydrogen Sulfide Nadp Oxidoreductase | 3 H2O + NADP + H2S <-> NADPH + 5 H+ + Sulfite | cytosol | - | msal:DSM43276_02215 or myv:G155_17940 or bmyc:DJ92_1849 | -
rxn32907_c: O-Succinylhomoserine (Thiol)-Lyase | L-Cysteine + O-Succinyl-L-homoserine -> Cystathionine + Succinate + H+ | cytosol | 2.5.1.48 | mll:B1R94_06240 | -
protein_rxn: Protein biosynthesis | 0.5 L-Alanine + 0.25 L-Arginine + 0.5 L-Asparagine + 0.5 L-Aspartate + 0.05 L-Cysteine + 0.25 L-Glutamine + 0.5 L-Glutamate + 0.5 Glycine + 0.05 L-Histidine + 0.5 L-Isoleucine + 0.5 L-Leucine + 0.5 L-Lysine + 0.25 L-Methionine + 0.5 L-Phenylalanine + 0.25 L-Proline + 0.5 L-Serine + 0.5 L-Threonine + 0.05 L-Tryptophan + 0.25 L-Tyrosine + 0.5 L-Valine + H2O + 20 ATP -> Protein biosynthesis + 20 ADP + 20 Phosphate | cytosol | - | - | -
biomass_GmPos: Biomass Reaction | 0.4 Protein biosynthesis + 0.15 RNA transcription + 0.05 DNA replication + 0.05 Lipid + 0.2 Cell Wall polymer + 0.2 Cofactor Pool + 20 H2O + 20 ATP -> Biomass + 20 ADP + 20 Phosphate | cytosol | - | - | -
rxn03264_c: Atp:L-Selenomethione S-Adenosyltransferase | Selenomethionine + H2O + ATP <-> Se-Adenosylselenomethionine + Phosphate + PPi + H+ | cytosol | 2.5.1.6 | mll:B1R94_16175 | -
rxn16544_c: (3R)-3-hydroxyacyl-CoA hydro-lyase | (R)-3-Hydroxyacyl-CoA <-> trans-2-Enoyl-CoA + H2O | cytosol | 4.2.1.119 | naj:B1756_11370 or pcay:FRD00_09620 or nmg:Nmag_3411 | -
rxn32605_c: dTDPglucose 4-epimerase | dTDPglucose <-> dTDP-galactose | cytosol | 5.1.3.2 | sth:STH1370 or erf:FIU90_05980 or mmc:Mmcs_3760 or rbh:B4966_12930 or samy:DB32_008859 or cwo:Cwoe_5134 or msa:Mycsm_00558 or myo:OEM_23400 or nfa:NFA_20820 or mcb:Mycch_4740 or rca:Rcas_3084 or kfl:Kfla_2495 or palg:HFP57_13665 | -
rxn12059_c: Plastoquinol:oxidized-plastocyanin oxidoreductase | Plastoquinol-9 + 2 Oxidized plastocyanin <-> Plastoquinone A + 2 Reduced plastocyanin + 2 H+ | cytosol | 1.10.9.1 | mpa:MAP_4218 | -
rxn11995_c: Plastoquinol:oxidized-plastocyanin oxidoreductase | Plastoquinol-1 + 2 Oxidized plastocyanin <-> Plastoquinone-1 + 2 H+ + 2 Reduced plastocyanin | cytosol | 1.10.9.1 | mpa:MAP_4218 | -
rxn15833_c: 2-dehydro-L-idonate:NADP+ 5-oxidoreductase | 2-Dehydro-D-galactonate + NADP <-> 2,5-diketo-D-gluconate + NADPH + H+ | cytosol | 1.1.1.274 | kra:Krad_2708 or mgro:FZ046_15870 or goc:CXX93_01815 or mgo:AFA91_27450 | -
rxn34626_c: (S)-2-Acetolactate pyruvate-lyase (carboxylating) | 2-Hydroxyethyl-ThPP + Pyruvate <-> TPP + (2S)-2-hydroxy-2-methyl-3-oxobutanoate | cytosol | 2.2.1.6 | msa:Mycsm_04004 or amd:AMED_7884 or myv:G155_11400 or mmc:Mmcs_1907 or mnv:MNVI_25910 or mva:Mvan_4954 | -
rxn31792_c: (S)-2-Aceto-2-hydroxybutanoate pyruvate-lyase (carboxylating) | 2-Oxobutyrate + 2-Hydroxyethyl-ThPP <-> 2-Aceto-2-hydroxybutanoate + TPP | cytosol | 2.2.1.6 | msa:Mycsm_04004 or amd:AMED_7884 or myv:G155_11400 or mmc:Mmcs_1907 or mnv:MNVI_25910 or mva:Mvan_4954 | -
rxn33391_c: 2-Acetolactate pyruvate-lyase (carboxylating) | Pyruvate + 2-Hydroxyethyl-ThPP <-> TPP + ALCTT | cytosol | 2.2.1.6 | msa:Mycsm_04004 or amd:AMED_7884 or myv:G155_11400 or mmc:Mmcs_1907 or mnv:MNVI_25910 or mva:Mvan_4954 | -
rxn16520_c: UDP-N-acetyl-D-glucosamine:protein-O-beta-N-acetyl-D-glucosaminyl transferase | [Protein]-L-serine + UDP-N-acetylglucosamine <-> [Protein]-3-O-(N-acetyl-D-glucosaminyl)-L-serine + UDP | cytosol | 2.4.1.255 | kma:B9H00_16455 or lfs:HFV01_26275 or acy:Anacy_3574 or aeh:Mlg_0699 | -
rxn16582_c: GDP-mannose:GlcA-beta-(1->2)-D-Man-alpha-(1->3)-D-Glc-beta-(1->4)-D-Glc-alpha-1-diphospho-ditrans,octacis-undecaprenol 4-beta-mannosyltransferase | GDP-mannose + D-GlcA-beta-(1->2)-D-Man-alpha-(1->3)-D-Glc-beta-(1->4)-D-Glc-alpha-1-diphospho-ditrans,octacis-undecaprenol <-> D-Man-beta-(1,4)- GlcA-beta-(1,2)-D-Man-alpha-(1,3)-D-Glc-beta-(1,4)-Glc-alpha-1-diphosphoundecaprenol + GDP | cytosol | 2.4.1.251 | srub:C2R22_15395 or hsu:HLASF_1523 or lyd:D7I47_12135 or mik:FOE78_04005 | -
rxn38078_c: Dihydrolipoamide Dehydrogenase | NAD + Dihydrolipoamide <-> NADH + H+ + Lipoamide | cytosol | 1.8.1.4 | cox:E0W60_31765 or mtim:DIR46_25620 or tpe:Tpen_1824 or nbr:O3I_019205 or cthm:CFE_2278 or sace:GIY23_15780 or mll:B1R94_03765 | -
rxn38276_c: PYRUVATEDECARB-RXN | Lipoamide + Pyruvate + H+ -> CO2 + S-Acetyldihydrolipoamide | cytosol | 1.2.4.1 | mgro:FZ046_23895 or myv:G155_18555 or msa:Mycsm_04388 | -
rxn30541_c: 3-Methyl-2-Oxobutanoate:Lipoamide Oxidoreductase(Decarboxylating And Acceptor-2-Methylpropanoylating) | H+ + 3-Methyl-2-oxobutanoate + Lipoamide -> S-(2-Methylpropionyl)-dihydrolipoamide + CO2 | cytosol | 1.2.4.4 | phm:PSMK_10410 or vbl:L21SP4_02476 | -
rxn31250_c: 2-oxoisovalerate dehydrogenase, putative / 3-methyl-2-oxobutanoate dehydrogenase, putative / branched-chain alpha-keto acid dehydrogenase E1 alpha subunit, putative | 2-Oxo-3-methylvalerate + H+ + Lipoamide <-> S-(2-Methylbutanoyl)-dihydrolipoamide + CO2 | cytosol | 1.2.4.4 | phm:PSMK_10410 or vbl:L21SP4_02476 | -
rxn00671_c: 2-Methyl-3-oxopropanoate:NAD+ oxidoreductase (CoA-propanoylating) | 3-Oxo-2-methylpropanoate + NAD + CoA <-> NADH + CO2 + Propionyl-CoA | cytosol | 1.2.1.27 | myn:MyAD_06855 or rha:RHA1_ro10225 or mmc:Mmcs_0348 or amq:AMETH_3894 | -
rxn01684_c: Purine-Nucleoside:Phosphate Ribosyltransferase | Purine + Ribose 1-phosphate -> Nebularine + Phosphate | cytosol | 2.4.2.1 | mauu:NCTC10437_01313 | -
rxn14399_c: N-acyl-L-homoserine-lactone lactonohydrolase | N-Acyl-L-homoserine lactone + H2O <-> N-Acyl-L-homoserine + H+ | cytosol | 3.1.1.81 | mdr:MDOR_12460 or gle:CJD39_09905 or mmc:Mmcs_1848 or mmar:MODMU_2622 or hum:DVJ78_03695 or blas:BSY18_3630 | -
rxn16623_c: 4-amino-4-deoxy-alpha-L-arabinopyranosyl ditrans,octacis-undecaprenyl phosphate:KDO2-lipid A 4-amino-4-deoxy-alpha-L-arabinopyranosyltransferase | kdo2-lipid a + Undecaprenyl phosphate alpha-L-Ara4N <-> alpha-Kdo-(2->4)-alpha-Kdo-(2->6)-[4-P-L-Ara4N]-lipid A + (2Z,6Z,10Z,14Z,18Z,22Z,26Z,30Z,34E,38E)-3,7,11,15,19,23,27,31,35,39,43-undecamethyltetratetraconta-2,6,10,14,18,22,26,30,34,38,42-undecaen-1-yl phosphate | cytosol | 2.4.2.43 | rba:RB13211 or acu:Atc_2592 | -
rxn22826_c: Undecaprenyl Phosphate-Alpha-L-Ara4N Transferase | Lipid IV(A) + Undecaprenyl phosphate alpha-L-Ara4N <-> Lipid IIA + (2Z,6Z,10Z,14Z,18Z,22Z,26Z,30Z,34E,38E)-3,7,11,15,19,23,27,31,35,39,43-undecamethyltetratetraconta-2,6,10,14,18,22,26,30,34,38,42-undecaen-1-yl phosphate | cytosol | 2.4.2.43 | rba:RB13211 or acu:Atc_2592 | -
rxn22827_c: Undecaprenyl Phosphate-Alpha-L-Ara4N Transferase | kdo2-lipid iva + Undecaprenyl phosphate alpha-L-Ara4N <-> 4'-alpha-L-Ara4N-alpha-KDO-(2->4)-alpha-KDO-(2->6)-lipid IVA + (2Z,6Z,10Z,14Z,18Z,22Z,26Z,30Z,34E,38E)-3,7,11,15,19,23,27,31,35,39,43-undecamethyltetratetraconta-2,6,10,14,18,22,26,30,34,38,42-undecaen-1-yl phosphate | cytosol | 2.4.2.43 | rba:RB13211 or acu:Atc_2592 | -
rxn16485_c: UDP-glucose:ditrans,octacis-undecaprenyl-phosphate glucose phosphotransferase | (2Z,6Z,10Z,14Z,18Z,22Z,26Z,30Z,34E,38E)-3,7,11,15,19,23,27,31,35,39,43-undecamethyltetratetraconta-2,6,10,14,18,22,26,30,34,38,42-undecaen-1-yl phosphate + UDP-glucose <-> alpha-D-Glucopyranosyl-diphospho-ditrans,octacis-undecaprenol + UMP | cytosol | 2.7.8.31 | hrr:HZS55_05840 or xcz:EBN15_09420 | -
rxn31476_c: R05617_c | 14 Farnesylfarnesylgeraniol + 37 1-4-Dihydroxy-2-naphthoate <-> 27 CO2 + 14 PPi + 135 H+ + 47 2dmmq7 | cytosol | - | mthn:4412656_00632 | -
rxn03272_c: 4-Carboxy-4-hydroxy-2-oxoadipate hydro-lyase | 4-Carboxy-4-hydroxy-2-oxoadipate <-> 4-Carboxy-2-oxo-3-hexenedioate + H2O | cytosol | 4.2.1.80 | mcht:MCHIJ_19780 or nfa:NFA_30420 | -
rxn03282_c: rxn03282 | 5beta-Cholestane-3alpha,7alpha,26-triol + NAD <-> NADH + H+ + 3alpha,7alpha-Dihydroxy-5beta-cholestan-26-al | cytosol | 1.1.1.1 | bpe:BP0777 or efq:DR75_2149 or mdr:MDOR_25280 or mmc:Mmcs_1713 or msm:MSMEG_0127 or ret:RHE_CH00460 or halr:EFA46_010005 or mkm:Mkms_0513 or nfa:NFA_35620 or rha:RHA1_ro11170 | -
rxn33557_c: 3alpha,7alpha-Dihydroxy-5beta-cholestan-26-al:NAD+ oxidoreductase | 3alpha,7alpha-Dihydroxy-5beta-cholestan-26-al + H2O + NAD <-> 3alpha,7alpha-Dihydroxy-5beta-cholestanate + NADH + 2 H+ | cytosol | 1.2.1.3 | mrh:MycrhN_0463 or mcb:Mycch_2488 or myn:MyAD_15390 or mnv:MNVI_29360 or mthn:4412656_00421 or mhas:MHAS_04151 or msa:Mycsm_05371 or bxe:Bxe_A0172 or mpa:MAP_1658 or mdx:BTO20_34820 or msb:LJ00_23735 or mit:OCO_33880 or mcht:MCHIJ_20770 | -
rxn15480_c: R04592 | FAD + (25S)-3alpha,7alpha,12alpha-Trihydroxy-5beta-cholestan-26-oyl-CoA <-> FADH2 + 3alpha,7alpha,12alpha-Trihydroxy-5beta-cholest-24-enoyl-CoA | cytosol | 1.3.99.- | mjl:Mjls_4688 or mva:Mvan_2342 or mgo:AFA91_28495 or mlb:MLBr02563 | -
rxn03129_c: rxn03129 | 3alpha,7alpha-Dihydroxy-5beta-cholestanoyl-CoA + FAD <-> 3alpha,7alpha-Dihydroxy-5beta-cholest-24-enoyl-CoA + FADH2 | cytosol | 1.3.99.- | mjl:Mjls_4688 or mva:Mvan_2342 or mgo:AFA91_28495 or mlb:MLBr02563 | -
rxn11744_c: choline oxidase | H2O + 2 O2 + Choline -> 2 H2O2 + H+ + BET | cytosol | 1.1.3.17 | gpo:GPOL_c02820 | -
rxn35518_c: Aconitate Hydratase, Glyoxysome | Citrate <-> Isocitrate | cytosol | 4.2.1.3 | tpr:Tpau_2075 | -
rxn16221_c: CTP:tRNA cytidylyltransferase | tRNA with a 3' cytidine + CTP <-> tRNA with a 3' CC + PPi + H+ | cytosol | 2.7.7.72 | gfo:GFO_2283 or fmo:C4N19_00565 or pth:PTH_1236 | -
rxn16223_c: ATP:tRNA adenylyltransferase | tRNA with a 3' CC + ATP <-> tRNA with a 3' CCA end + PPi + H+ | cytosol | 2.7.7.72 | gfo:GFO_2283 or fmo:C4N19_00565 or pth:PTH_1236 | -
rxn34789_c: glutathione-disulfide reductase | NADH + H+ + Oxidized glutathione <-> NAD + 2 GSH | cytosol | 1.8.1.7 | mzh:Mzhil_1631 | -
rxn04989_c: L-Phenylalanine,Tetrahydrobiopterin:Oxygen Oxidoreductase(4-Hydroxylating) | O2 + L-Phenylalanine + Tetrahydrobiopterin -> L-Tyrosine + 4a-Hydroxytetrahydrobiopterin | cytosol | 1.14.16.1 | mdx:BTO20_16865 | -
rxn03236_c: 4a-hydroxytetrahydrobiopterin hydro-lyase | 4a-Hydroxytetrahydrobiopterin <-> Dihydrobiopterin + H2O | cytosol | 4.2.1.96 | salc:C2138_08120 or mva:Mvan_4549 or myv:G155_12310 or gry:D7I44_15635 | -
rxn04051_c: precorrin-6Y C5,15-methyltransferase (decarboxylating) | Cobalt-precorrin 6B + 2 S-Adenosyl-L-methionine <-> Cobalt-precorrin 8 + CO2 + 2 S-Adenosyl-homocysteine + H+ | cytosol | 2.1.1.132 | tac:Ta0657 | -
rxn04140_c: methylamine:oxygen oxidoreductase (deaminating) (copper-containing) | Methanamine + H2O + O2 -> NH3 + H2O2 + Formaldehyde | cytosol | 1.4.3.21 | miz:BAB75_24075 or mdx:BTO20_29515 | -
rxn02875_c: N-Acetylmuramoyl-Ala amidohydrolase | N-Acetylmuramoyl-Ala + H2O <-> N-Acetyl-D-muramoate + L-Alanine | cytosol | 3.5.1.28 | bcx:BCA_1108 or bcy:Bcer98_2303 or roc:HF520_02550 or mgro:FZ046_06515 or micg:GJV80_20440 or car:cauri_1972 or ain:Acin_1215 or mdx:BTO20_33625 or dtn:DTL3_1149 | -
rxn31528_c: Protein N6 Octanoyl Lysine Sulfur Sulfurtransferase | S-Adenosyl-L-methionine + 2 S + Protein N6-(octanoyl)lysine <-> 5'-Deoxyadenosine + Protein N6-(lipoyl)lysine + L-Methionine + H+ | cytosol | - | mgro:FZ046_22365 | -
rxn31424_c: Geranylgeranyl Reductase | NADPH + 5 H+ + Geranylgeranyl diphosphate <-> NADP + Phytyl diphosphate | cytosol | - | hhc:M911_08255 or blag:BLTE_02000 or rpb:RPB_3990 | -
rxn31397_c: Methanol Hydrogen Peroxide Oxidoreductase | H2O2 + Methanol -> 2 H2O + Formaldehyde | cytosol | 1.11.1.21, 1.11.1.6, 1.11.1.7 | mdx:BTO20_02385 or scya:EJ357_38980 or mye:AB431_12780 or rsa:RSal33209_0845 | -
rxn15529_c: Acyl-CoA:methylmalonyl-CoA C-acyltransferase (decarboxylating, oxoacyl- and enoyl-reducing) | NADPH + 4 H+ + L-methylmalonyl-CoA + Acyl-CoA <-> Multi-methyl-branched acyl-CoA + H2O + NADP + CoA + CO2 | cytosol | 2.3.1.111 | mgro:FZ046_08050 or fal:FRAAL1289 or mshg:MSG_03827 | -
rxn21936_c: Os03g0599800 protein | UDP-L-arabinofuranose <-> UDP-L-arabinose | cytosol | 5.4.99.30 | mvq:MYVA_5576 or sus:Acid_0349 or bpy:Bphyt_0851 | -
rxn32810_c: 3'(2'),5'-BISPHOSPHATE-NUCLEOTIDASE-RXN | H2O + Adenosine 3-5-bisphosphate -> Phosphate + AMP | cytosol | 3.1.3.7 | mgro:FZ046_21875 or kst:KSMBR1_2007 or myv:G155_21510 or mrh:MycrhN_5671 or dal:Dalk_2742 | -
rxn06485_c: tRNA-guanine:queuine tRNA-ribosyltransferase | Base Q + tRNA guanine <-> tRNA queuine + Guanine | cytosol | 2.4.2.29 | mvq:MYVA_5498 | -
rxn00901_c: L-valine:NADP+ oxidoreductase (deaminating) | L-Valine + H2O + NADP <-> NADPH + NH3 + H+ + 3-Methyl-2-oxobutanoate | cytosol | 1.4.1.8 | myv:G155_25940 | -
rxn32425_c: Cyanoglycoside glucohydrolase | Cyanoglycoside + H2O <-> Cyanohydrin + D-Glucose | cytosol | 3.2.1.21 | mche:BB28_16155 or mab:MAB_3192c or lxy:O159_27230 or mfol:DXT68_14260 | -
rxn29965_c: B-Galactosidase | Galactose + D-Glucose -> LACT + H2O | cytosol | 3.2.1.108, 3.2.1.23 | myn:MyAD_22655 | -
rxn06522_c: Monocarboxylic acid amide amidohydrolase | H2O + Monocarboxylic acid amide <-> NH3 + Carboxylic acid | cytosol | 3.5.1.4 | fbt:D770_25305 or lagg:B0E33_10030 or mhas:MHAS_02538 or mphl:MPHLCCUG_03463 or mrh:MycrhN_1728 or msa:Mycsm_04812 or nah:F5544_36215 | -
rxn31437_c: Nicotinate Nucleotide Pyrophosphate Phosphoribosyltransferase Carboxylating | H+ + 5 PRPP + 3 Quinolinate -> 13 CO + 6 PPi + 3 Nicotinate ribonucleotide | cytosol | - | mphl:MPHLCCUG_02815 | -
rxn37889_c: 1.3.1.10-RXN | Acyl-[acyl-carrier protein] + NADP <-> trans-2,3-Dehydroacyl-[acyl-carrier protein] + NADPH + H+ | cytosol | 1.3.1.10, 1.3.1.104, 1.3.1.39 | caba:SBC2_30110 | -
rxn31394_c: Udp Glucose Nad 6 Oxidoreductase | H2O + NAD + UDP-glucose -> NADH + 4 H+ + UDPglucuronate | cytosol | - | mphl:MPHLCCUG_00985 or myv:G155_03380 | -
rxn11663_c: 4-(phosphonooxy)threonine:NAD oxidoreductase | NAD + 4-(Phosphonooxy)-threonine -> NADH + CO2 + 3-Amino-2-oxopropyl phosphate | cytosol | 1.1.1.262 | rhj:HZY79_12550 | -
rxn31228_c: Alpha-Amylase, Amy3, Putative / 1,4-Alpha-D-Glucan Glucanohydrolase, Putative | Starch <-> Dextrin | cytosol | 3.2.1.1 | mrh:MycrhN_2438 | -
rxn16443_c: All-Trans-8'-Apo-Beta-Carotenal:Oxygen 15,15'-Oxidoreductase (Bond-Cleaving) | 8'-Apo-beta-caroten-8'-al + O2 -> (2E,4E,6E)-2,6-Dimethylocta-2,4,6-trienedial + Retinal | cytosol | 1.13.11.75, 1.14.99.41 | mic:Mic7113_6353 or vin:AKJ08_2772 or mche:BB28_21845 | -
rxn03378_c: Se-Adenosylselenohomocysteine hydrolase | Se-Adenosylselenohomocysteine + H2O <-> Selenohomocysteine + Adenosine | cytosol | 3.3.1.1 | osp:Odosp_1429 or myv:G155_09410 | -
rxn03380_c: L-Serine hydro-lyase (adding homocysteine) | L-Serine + Selenohomocysteine <-> H2O + Selenocystathionine | cytosol | 4.2.1.22 | mcb:Mycch_4087 | -
rxn03374_c: Selenocystathionine Lysteine-lyase (deaminating) | Selenocystathionine + H2O <-> NH3 + 2-Oxobutyrate + Selenocysteine | cytosol | 4.4.1.1 | msa:Mycsm_02264 | -
rxn11590_c: Dolichyl-phosphate-D-mannose:protein O-D-mannosyltransferase | Protein serine + Dolichyl phosphate D-mannose <-> O-D-Mannosylprotein + H+ + Dolichyl phosphate | cytosol | 2.4.1.109 | mdu:MDUV_53360 or kra:Krad_0362 | -
rxn34191_c: Acylphosphatase | H2O + 1,3-Bisphospho-D-glycerate -> Phosphate + H+ + 3-Phosphoglycerate | cytosol | 3.6.1.7 | pecq:AD017_30410 or mhib:MHIB_20870 | -
rxn03094_c: Glycodeoxycholate amidohydrolase | Glycodeoxycholate + H2O <-> Deoxycholate + Glycine | cytosol | 3.5.1.24 | blag:BLTE_23450 | -
rxn03095_c: Taurodeoxycholate amidohydrolase | Taurodeoxycholate + H2O <-> Taurine + Deoxycholate | cytosol | 3.5.1.24 | blag:BLTE_23450 | -
rxn28381_c: Histidinol dehydrogenase | H2O + 2 NAD + L-Histidinol <-> 2 NADH + 3 H+ + L-Histidine | cytosol | 1.1.1.23 | msg:MSMEI_3123 or hea:HL652_07000 | -
rxn15882_c: ATP:N-acetyl-D-glucosamine 1-phosphotransferase | ATP + N-Acetyl-beta-D-glucosamine <-> 2-acetamido-2-deoxy-1-O-phosphonato-alpha-D-glucopyranose + ADP + H+ | cytosol | 2.7.1.162 | mro:MROS_1678 | -
rxn14132_c: [enzyme]-S-sulfanylcysteine:tRNA-uridine sulfurtransferase(ATP-hydrolysing) | tRNA uridine + C15812 + ATP <-> tRNA containing s2U + C15811 + PPi + AMP | cytosol | 2.8.1.4 | msa:Mycsm_02213 | -
rxn16788_c: 4-O-beta-D-mannopyranosyl-D-glucopyranose:phosphate alpha-D-mannosyltransferase | D-Mannose1-phosphate + ALPHA-D-GLUCOSE -> (Glc)1 (Man)1 + Phosphate | cytosol | 2.4.1.281 | ppoy:RE92_13065 | -
rxn08521_c: Reduced-Riboflavin:Nad+ Oxidoreductase | NADH + 2 H+ + Riboflavin <-> Reduced riboflavin + NAD | cytosol | 1.5.1.30, 1.5.1.41 | lje:BUE77_07795 | -
rxn08458_c: Fadh2:Nad+ Oxidoreductase | NADH + FAD + H+ <-> NAD + FADH2 | cytosol | 1.5.1.37 | lje:BUE77_07795 | -
peptidoglycan_rxn: Peptidoglycan synthesis | Undecaprenyl-diphospho-N-acetylmuramoyl-(N-acetylglucosamine)-L-alanyl-gamma-D-glutamyl-L-lysyl-D-alanyl-D-alanine + Undecaprenyl-diphospho-N-acetylmuramoyl--N-acetylglucosamine-L-ala-D-glu-meso-2-6-diaminopimeloyl-D-ala-D-ala + 4 ATP + H2O -> generic peptidoglycan (mass) + Bactoprenyl diphosphate + 0.5 D-Alanine + 4 ADP + 4 Phosphate | cytosol | - | - | -
GmPos_cellwall: Gram positive cell wall biosynthesis | 0.05 Teichoic acid + 1.5 generic peptidoglycan (mass) -> Cell Wall polymer | cytosol | - | - | -
rxn08202_c: CDP-Diacylglycerol pyrophostatase (n-C16:0) | CDP-1,2-dihexadecanoylglycerol + H2O <-> 1,2-dihexadecanoyl-sn-glycerol 3-phosphate + CMP + H+ | cytosol | 3.6.1.26 | - | -
rxn34879_c: diacylglycerol kinase (n-C16:0) | ATP + 1,2-Diacyl-sn-glycerol dihexadecanoyl <-> ADP + 1,2-dihexadecanoyl-sn-glycerol 3-phosphate | cytosol | 2.7.1.107 | - | -
rxn10211_c: palmitoyl-1-acylglycerol-3-phosphate O-acyltransferase | Palmitoyl-CoA + 1-hexadecanoyl-sn-glycerol 3-phosphate <-> CoA + 1,2-dihexadecanoyl-sn-glycerol 3-phosphate | cytosol | 2.3.1.51 | - | -
rxn10053_c: phosphoribosylaminoimidazole carboxylase (ATP-dependent) | H2O + ATP + CO2 + AIR -> ADP + Phosphate + 2 H+ + 5'-Phosphoribosyl-4-carboxy-5-aminoimidazole | cytosol | - | - | -
rxn35958_c: alcohol dehydrogenase [NAD(P)+] | Fenchyl alcohol + NAD + H+ <-> NADH + (R)-(+)-Citronellal | cytosol | 1.1.1.71 | - | -
rxn36480_c: Aldehyde Dehydrogenase [Nad(P)+] | H2O + NAD + (R)-(+)-Citronellal <-> NADH + Decanoate | cytosol | 1.2.1.5 | - | -
rxn35670_c: Utp-Monosaccharide-1-Phosphate Uridylyltransferase | UTP + N-Acetyl-D-glucosamine1-phosphate <-> PPi + UDP-N-acetyl-D-mannosamine | cytosol | 2.7.7.64 | - | -
teichoicacid_rxn: Teichoic acid biosynthesis | N-Acetyl-beta-D-mannosaminyl-1,4-N-acetyl-D- glucosaminyldiphosphoundecaprenol + CDPglycerol -> CMP + Teichoic acid | cytosol | - | - | -
rxn10280_c: palmitoyl-UDP-glucosyltransferase (monoglucosyl) | 1,2-Diacyl-sn-glycerol dihexadecanoyl + UDP-glucose <-> UDP + Monoglucosyl-1,2 dipalmitoylglycerol | cytosol | - | - | -
lipid_rxn: Lipid composition | 0.005 Phosphatidylglycerophosphate ditetradecanoyl + 0.005 Phosphatidylglycerophosphate dihexadecanoyl + 0.005 Phosphatidylglycerol dioctadecanoyl + 0.005 Diglucosyl-1,2 dipalmitoylglycerol + 0.005 Diglucosyl-1,2 dimyristoylglycerol + 0.005 Monoglucosyl-1,2 dipalmitoylglycerol + 0.005 Monoglucosyl-1,2 dimyristoylglycerol -> Lipid | cytosol | - | - | -
rxn10271_c: palmitoyl-UDP-glucosyltransferase (diglucosyl) | UDP-glucose + Monoglucosyl-1,2 dipalmitoylglycerol <-> UDP + Diglucosyl-1,2 dipalmitoylglycerol | cytosol | - | - | -
rxn18910_c: Sodium Pump | 3 Na+ [extracellular] + H2O [extracellular] + ATP [cytosol] + 2 K+ [extracellular] <-> ADP [cytosol] + Phosphate [cytosol] + H+ [cytosol] + 2 K+ [cytosol] + 3 Na+ [cytosol] | several | 3.6.3.9, 7.2.2.l | - | -
dna_rxn: DNA replication | dATP + 0.5 dCTP + TTP + 0.5 dGTP + 4 ATP + H2O -> DNA replication + 4 ADP + 4 Phosphate + PPi | cytosol | - | - | -
rxn08200_c: CDP-Diacylglycerol pyrophostatase (n-C14:0) | CDP-1,2-ditetradecanoylglycerol + H2O <-> CMP + H+ + 1,2-ditetradecanoyl-sn-glycerol 3-phosphate | cytosol | 3.6.1.26 | - | -
rxn10212_c: myristoyl-1-acylglycerol-3-phosphate O-acyltransferase | 1-tetradecanoyl-sn-glycerol 3-phosphate + H+ + Myristoyl-CoA <-> 1,2-ditetradecanoyl-sn-glycerol 3-phosphate + CoA | cytosol | 2.3.1.51 | - | -
rxn08295_c: diacylglycerol kinase (n-C14:0) | ATP + 1,2-Diacyl-sn-glycerol ditetradecanoyl <-> ADP + 1,2-ditetradecanoyl-sn-glycerol 3-phosphate | cytosol | 2.7.1.107 | - | -
rna_rxn: RNA transcription | 0.5 CTP + 0.5 UTP + 2 ATP + 0.5 GTP + H2O -> RNA transcription + 2 ADP + 2 Phosphate + PPi | cytosol | - | - | -
rxn10281_c: myristoyl-UDP-glucosyltransferase (monoglucosyl) | 1,2-Diacyl-sn-glycerol ditetradecanoyl + UDP-glucose <-> UDP + Monoglucosyl-1,2 dimyristoylglycerol | cytosol | - | - | -
rxn10272_c: myristoyl-UDP-glucosyltransferase (diglucosyl) | UDP-glucose + Monoglucosyl-1,2 dimyristoylglycerol <-> UDP + Diglucosyl-1,2 dimyristoylglycerol | cytosol | - | - | -
rxn09459_c: Palmitoyl-CoA desaturase (n-C16:0CoA -> n-C16:1CoA) | NADPH + O2 + 2 H+ + Palmitoyl-CoA <-> Hexadecenoyl-CoA + 2 H2O + NADP | cytosol | - | - | -
rxn09470_c: Fatty acid oxidation (double bond on even num. carbon), peroxisomal | 7 H2O + 7 NAD + NADPH + 7 O2 + 7 CoA + Hexadecenoyl-CoA <-> 7 NADH + NADP + 8 Acetyl-CoA + 7 H2O2 + 7 H+ | cytosol | - | - | -
rxn34705_c: Acetyl-Coa Carboxylase (Biotin-Dependent) | Carboxybiotin-carboxyl-carrier protein + Acetyl-CoA <-> Malonyl-CoA + Holo-[carboxylase] | cytosol | 6.4.1.2 | mphl:MPHLCCUG_03394 or meso:BSQ44_05430 | -
rxn09429_c: fatty acid synthase (n-C18:0) | 2 NADPH + 3 H+ + Malonyl-CoA + Palmitate -> H2O + 2 NADP + CoA + CO2 + ocdca | cytosol | - | - | -
rxn08822_c: Lysophospholipase L2 (2-acylglycerophosphotidate, n-C18:0) | 2-octadecanoyl-sn-glycerol 3-phosphate + H2O <-> ocdca + 2 H+ + Glycerol-3-phosphate | cytosol | 3.1.1.5 | - | -
rxn09111_c: Phosphatidylglycerol synthase (n-C16:0) | Glycerol-3-phosphate + CDP-1,2-dihexadecanoylglycerol <-> CMP + Phosphatidylglycerophosphate dihexadecanoyl | cytosol | 2.7.8.5 | - | -
rxn10203_c: myristoyl-glycerol-3-phosphate O-acyltransferase | Glycerol-3-phosphate + Myristoyl-CoA <-> CoA + 1-tetradecanoyl-sn-glycerol 3-phosphate | cytosol | 2.3.1.15 | - | -
rxn10202_c: Glycerol-3-Phosphate: Acyl-Coa Acyltransferase (16:0) | H+ + Glycerol-3-phosphate + Palmitoyl-CoA <-> 1-hexadecanoyl-sn-glycerol 3-phosphate + CoA | cytosol | 2.3.1.15 | - | -
rxn09109_c: Phosphatidylglycerol synthase (n-C14:0) | Glycerol-3-phosphate + CDP-1,2-ditetradecanoylglycerol <-> CMP + Phosphatidylglycerophosphate ditetradecanoyl | cytosol | 2.7.8.5 | - | -
rxn09128_c: Phospholipase A1 (phosphatidate, n-C18:0) (periplasm) | 1,2-dioctadecanoyl-sn-glycerol 3-phosphate + H2O <-> H+ + ocdca + 2-octadecanoyl-sn-glycerol 3-phosphate | cytosol | 3.1.1.32 | - | -
rxn34708_c: biotin carboxylase | ATP + H2CO3 + Holo-[carboxylase] <-> ADP + Phosphate + H+ + Carboxybiotin-carboxyl-carrier protein | cytosol | 6.3.4.14 | mgro:FZ046_23915 or mva:Mvan_1664 | -
rxn15875_c: acetyl-CoA:phosphinothricin N-acetyltransferase | L-2-Amino-4-(hydroxymethylphosphinyl)butanoate + Acetyl-CoA <-> N-Acetylphinothricin + CoA + H+ | cytosol | 2.3.1.183 | ag:CAA35093 | -
cofactor_rxn: Cofactor Pool | 0.005 Mn2+ + 0.005 Na+ + 0.005 Ca2+ + 0.005 K+ + 0.005 BIOT + 0.005 PAN + 0.005 Pyridoxol + 0.005 Folate + 0.005 Nicotinamide + 0.005 ABEE + 0.005 Riboflavin + 0.005 Thiamin + 0.005 Co2+ + 0.005 Mg + 0.005 Fe2+ + 0.005 Cl- + 0.005 Acetyl-CoA + 0.0005 CoA + 0.0005 FAD + 0.005 NAD + 0.005 NADH + 0.005 NADP + 0.005 NADPH + 0.005 ATP + 0.005 ADP + 0.5 Phosphate + 0.005 PPi + 0.005 GTP + 0.005 GDP -> Cofactor Pool | cytosol | - | - | -
rxn03372_c: ATP:adenylylsulfate 3'-phosphotransferase | Adenylylselenate + ATP <-> 3'-Phosphoadenylylselenate + ADP + H+ | cytosol | 2.7.1.25 | brq:CIT40_27720 or cad:Curi_c25190 or rpc:RPC_4017 or mgro:FZ046_25375 or anc:GBB76_10480 or gak:X907_0578 or rpe:RPE_1761 or mmc:Mmcs_0387 or nde:NIDE0411 | -
rxn13994_c: AMP,sulfite:(acceptor) oxidoreductase | 2 Cytochrome c3+ + AMP + Selenite <-> 2 Cytochrome c2+ + Adenylylselenate | cytosol | 1.8.99.2 | hals:D7D81_17750 or dku:Desku_1950 | -
rxn14173_c: Nitrite:(acceptor) oxidoreductase | H2O + Nitrite + 2 Cytochrome c3+ <-> Nitrate + 3 H+ + 2 Cytochrome c2+ | cytosol | 1.7.99.4 | afi:Acife_2078 or mft:XA26_53200 or myv:G155_26260 or cwo:Cwoe_1488 or mtu:Rv1736c or mft:XA26_53190 | -
rxn33884_c: Cytochrome C Oxidase | O2 + 4 H+ + 4 Cytochrome c2+ <-> 2 H2O + 4 Cytochrome c3+ | cytosol | 1.7.2.1, 1.9.3.1 | myn:MyAD_10175 or hhy:Halhy_4875 or myn:MyAD_17630 or myv:G155_18205 or mgro:FZ046_15485 or cqf:GBG65_17490 | -
rxn08231_c: cardiolipin synthase (periplasmic, n-C18:0) | 2 Phosphatidylglycerol dioctadecanoyl <-> cardiolipin tetraoctadecanoyl + Glycerol | cytosol | - | - | -
rxn08224_c: cardiolipin hydrolase (periplasm, n-C18:0) | cardiolipin tetraoctadecanoyl + H2O <-> 1,2-dioctadecanoyl-sn-glycerol 3-phosphate + Phosphatidylglycerol dioctadecanoyl | cytosol | - | - | -